Organism: Vibrio sinaloensis DSM 21326. Proteins placed by automatic annotation (unreviewed entries).

Sub-pathway: 5-aminolevulinate from L-glutamyl-tRNA(Glu)
Step 1 of 2: glutamyl-tRNA reductase (EC 1.2.1.70). Genes: hemA (VISI1226_21669, E8M4H3)
  (S)-4-amino-5-oxopentanoate + tRNA(Glu) + NADP(+) = L-glutamyl-tRNA(Glu) + NADPH + H(+) [RHEA:12344]
Step 2 of 2: glutamate-1-semialdehyde 2,1-aminomutase (EC 5.4.3.8). Genes: hemL (VISI1226_02405, E8M1T5)
  (S)-4-amino-5-oxopentanoate = 5-aminolevulinate [RHEA:14265]

Sub-pathway: coproporphyrinogen-III from 5-aminolevulinate
Step 1 of 4: porphobilinogen synthase (EC 4.2.1.24). Genes: VISI1226_18646 (E8MCF3)
  2 5-aminolevulinate = porphobilinogen + 2 H2O + H(+) [RHEA:24064]
Step 2 of 4: hydroxymethylbilane synthase (EC 2.5.1.61). Genes: hemC (VISI1226_16333, E8MDR8)
  4 porphobilinogen + H2O = hydroxymethylbilane + 4 NH4(+) [RHEA:13185]
Step 3 of 4: uroporphyrinogen-III synthase (EC 4.2.1.75). Genes: hemD (VISI1226_16338, E8MDR9)
  hydroxymethylbilane = uroporphyrinogen III + H2O [RHEA:18965]
Step 4 of 4: uroporphyrinogen decarboxylase (EC 4.1.1.37). Genes: hemE (VISI1226_14512, E8M8V4)
  uroporphyrinogen III + 4 H(+) = coproporphyrinogen III + 4 CO2 [RHEA:19865]

Sub-pathway: protoporphyrinogen-IX from coproporphyrinogen-III (AdoMet route)
Step 1 of 1: coproporphyrinogen dehydrogenase (EC 1.3.98.3). Genes: VISI1226_18601 (E8MCE4)
  coproporphyrinogen III + 2 S-adenosyl-L-methionine = protoporphyrinogen IX + 2 5'-deoxyadenosine + 2 L-methionine + 2 CO2 [RHEA:15425]

Sub-pathway: protoporphyrinogen-IX from coproporphyrinogen-III (O2 route)
Step 1 of 1: coproporphyrinogen oxidase (EC 1.3.3.3). Genes: hemF (VISI1226_17245, E8M4V4)
  coproporphyrinogen III + O2 + 2 H(+) = protoporphyrinogen IX + 2 CO2 + 2 H2O [RHEA:18257]

Sub-pathway: protoporphyrin-IX from protoporphyrinogen-IX
Step 1 of 1: protoporphyrinogen IX dehydrogenase (quinone) (EC 1.3.5.3). Genes: hemG (VISI1226_16880, E8M4N1)
  protoporphyrinogen IX + 3 a ubiquinone = protoporphyrin IX + 3 a ubiquinol [RHEA:63936]
  protoporphyrinogen IX + 3 a quinone = protoporphyrin IX + 3 a quinol [RHEA:65032]
  protoporphyrinogen IX + 3 a menaquinone = protoporphyrin IX + 3 a menaquinol [RHEA:27409]

Pathway: protoporphyrin-IX biosynthesis (porphyrin-containing compound metabolism) in Vibrio sinaloensis DSM 21326.
